Organism: Oryza officinalis

Inferred computationally, by protein orthology, from the curated rice pathway; names of forms and residue numbers follow that pathway's proteins.

Steps (the source gives no order):

Reaction 1: Localization of CP1
Outputs: OfLcomp447_c0_seq1
Compartment: extracellular region

Reaction 2: Localization of DEX1
Outputs: OfLcomp7725_c0_seq1
Compartment: endoplasmic reticulum membrane

Reaction 3: Localization of DPW
Outputs: Homologues of DPW
Compartment: plastid
Where:
  Homologues of DPW = any of OfLcomp30772_c0_seq3, OfLcomp30772_c0_seq6, OfLcomp36492_c0_seq2, OfLcomp30772_c0_seq1, OfLcomp30772_c0_seq4, OfLcomp30772_c0_seq2, OfLcomp36492_c0_seq1

Genes (9): OfLcomp30772_c0_seq1, OfLcomp30772_c0_seq2, OfLcomp30772_c0_seq3, OfLcomp30772_c0_seq4, OfLcomp30772_c0_seq6, OfLcomp36492_c0_seq1, OfLcomp36492_c0_seq2, OfLcomp447_c0_seq1, OfLcomp7725_c0_seq1

These steps make up the pathway: Anther and pollen development
Plant Reactome R-OOF-8986768; GO: anther development (GO:0048653)

Part of: Reproductive structure development